# Cell wall organisation > pectin > rhamnogalacturonan I > biosynthesis

Organism: Allium sativum
Source: MapMan bin assignment (PLAZA 5.0)

Cell wall organisation > pectin > rhamnogalacturonan I > biosynthesis > rhamnosyltransferase (6):
Asa3G03349, Asa8G00718, Asa0G01038, Asa8G00696, Asa5G03728, Asa4G05791

Cell wall organisation > pectin > rhamnogalacturonan I > biosynthesis > beta-1,4-galactosyltransferase (3):
- Asa2G05166
- Asa8G01857
- Asa8G03575

Identifier: 21.3.2.1
Parent bin: Cell wall organisation > pectin > rhamnogalacturonan I
Child terms with annotated genes: Cell wall organisation > pectin > rhamnogalacturonan I > biosynthesis > rhamnosyltransferase (6); Cell wall organisation > pectin > rhamnogalacturonan I > biosynthesis > beta-1,4-galactosyltransferase (3)
